Pyrimidine biosynthesis in Clostridium perfringens ATCC 13124

Genome GCF_000013285.1 (Clostridia); 9 of 10 orthologous groups present.

- PyrB, Asparta (COG0540; Hte carbamoyltransferase, catalytic subunit): CPF_RS06765 (WP_003453538.1, 307 aa)
- AllB, Dihydroorotase (COG0044; EC 3.5.2.3): CPF_RS06755 (WP_011590688.1, 399 aa), CPF_RS13010 (WP_003457933.1, 389 aa)
- PyrD, Dihydroorotate dehydrogenase (COG0167; EC 1.3.5.2): CPF_RS06740 (WP_011590685.1, 299 aa)
- PyrE, Orotate phosphoribosyltransferase (COG0461; EC 2.4.2.10): CPF_RS06735 (WP_003456665.1, 192 aa)
- PyrF, Orotidine-5'-phosphate decarboxylase (COG0284; EC 4.1.1.23): CPF_RS06750 (WP_011590687.1, 287 aa)
- Adk, Adenylate kinase (COG0563; EC 2.7.4.3): CPF_RS13145 (WP_003454337.1, 216 aa)
- PyrH, Uridylate kinase (COG0528; EC 2.7.4.22): CPF_RS09485 (WP_003459788.1, 237 aa)
- Ndk, Nucleoside diphosphate kinase (COG0105; EC 2.7.4.6): CPF_RS10845 (WP_003451216.1, 143 aa)
- PyrG, CTP synthase (UTP-ammonia lyase) (COG0504; EC 6.3.4.2): CPF_RS12055 (WP_003452392.1, 535 aa)
Not found in this genome: PyrC (COG0418)
